# Glycine, serine and threonine metabolism - Bifidobacterium longum subsp. longum KACC 91563
KEGG pathway blk00260
Organism: Bifidobacterium longum subsp. longum KACC 91563 (Prokaryotes > Bacteria > Actinomycetota > Bifidobacterium)
Projected from a reference pathway through KEGG orthologs, so not all of it need apply to this organism.
Class: Metabolism > Amino acid metabolism

Serine is derived from 3-phospho-D-glycerate, an intermediate of glycolysis, and glycine is derived from serine. Threonine is an essential amino acid, which animals cannot synthesize. In bacteria and plants, threonine is derived from aspartate.

Threonine biosynthesis, aspartate => homoserine => threonine (module M00018, complete in this genome)
1. L-Aspartate => 4-Phospho-L-aspartate. ATP + L-Aspartate <=> ADP + 4-Phospho-L-aspartate (R00480, EC 2.7.2.4). Catalysed by aspartate kinase: BLNIAS_02608.
2. 4-Phospho-L-aspartate => L-Aspartate 4-semialdehyde. L-Aspartate 4-semialdehyde + Orthophosphate + NADP+ <=> 4-Phospho-L-aspartate + NADPH + H+ (R02291, EC 1.2.1.11). Catalysed by aspartate-semialdehyde dehydrogenase: BLNIAS_02604.
3. L-Aspartate 4-semialdehyde <=> L-Homoserine. L-Homoserine + NAD+ <=> L-Aspartate 4-semialdehyde + NADH + H+ (R01773, EC 1.1.1.3). Catalysed by homoserine dehydrogenase: BLNIAS_00156. Alternatively: L-Homoserine + NADP+ <=> L-Aspartate 4-semialdehyde + NADPH + H+ (R01775, EC 1.1.1.3). Catalysed by homoserine dehydrogenase: BLNIAS_00156.
4. L-Homoserine => O-Phospho-L-homoserine. ATP + L-Homoserine <=> ADP + O-Phospho-L-homoserine (R01771, EC 2.7.1.39). Catalysed by homoserine kinase: BLNIAS_00158.
5. O-Phospho-L-homoserine => L-Threonine. O-Phospho-L-homoserine + H2O <=> L-Threonine + Orthophosphate (R01466, EC 4.2.3.1). Catalysed by threonine synthase: BLNIAS_01910.

Serine biosynthesis, glycerate-3P => serine (module M00020, complete in this genome)
1. 3-Phospho-D-glycerate <=> 3-Phosphonooxypyruvate. 3-Phospho-D-glycerate + NAD+ <=> 3-Phosphonooxypyruvate + NADH + H+ (R01513, EC 1.1.1.95). Catalysed by D-3-phosphoglycerate dehydrogenase / 2-oxoglutarate reductase: BLNIAS_00982.
2. 3-Phosphonooxypyruvate <=> O-Phospho-L-serine. O-Phospho-L-serine + 2-Oxoglutarate <=> 3-Phosphonooxypyruvate + L-Glutamate (R04173, EC 2.6.1.52). Catalysed by phosphoserine aminotransferase: BLNIAS_00397.
3. O-Phospho-L-serine => L-Serine. O-Phospho-L-serine + H2O <=> L-Serine + Orthophosphate (R00582, EC 3.1.3.3). Catalysed by phosphoserine phosphatase: BLNIAS_00668.

Further reactions
  Glycine <=> L-Serine. 5,10-Methylenetetrahydrofolate + Glycine + H2O <=> Tetrahydrofolate + L-Serine (R00945, EC 2.1.2.1). Catalysed by glycine hydroxymethyltransferase: BLNIAS_01911.
  L-Serine => Pyruvate. L-Serine <=> Pyruvate + Ammonia (R00220, EC 4.3.1.17, 4.3.1.19). Catalysed by L-serine dehydratase: BLNIAS_01889; threonine dehydratase: BLNIAS_02949.
  L-Serine + L-Homocysteine => L-Cystathionine. L-Serine + L-Homocysteine <=> L-Cystathionine + H2O (R01290, EC 4.2.1.22). Catalysed by cystathionine beta-synthase: BLNIAS_02110.
  Dihydrolipoylprotein => Lipoylprotein. Dihydrolipoylprotein + NAD+ <=> Lipoylprotein + NADH + H+ (R03815, EC 1.8.1.4). Catalysed by dihydrolipoyl dehydrogenase: BLNIAS_01976.
  L-Threonine <=> Glycine. L-Threonine <=> Glycine + Acetaldehyde (R00751, EC 4.1.2.48). Catalysed by threonine aldolase: BLNIAS_02019.
  Glycine <=> L-Allothreonine. L-Allothreonine <=> Glycine + Acetaldehyde (R06171, EC 4.1.2.48). Catalysed by threonine aldolase: BLNIAS_02019.
  L-Threonine => 2-Oxobutanoate. L-Threonine <=> 2-Oxobutanoate + Ammonia (R00996, EC 4.3.1.19). Catalysed by threonine dehydratase: BLNIAS_02949.
  L-Serine => L-Cysteine. L-Serine + Hydrogen sulfide <=> L-Cysteine + H2O (R00891, EC 4.2.1.22). Catalysed by cystathionine beta-synthase: BLNIAS_02110.
  L-Serine => L-Tryptophan. L-Serine + Indoleglycerol phosphate <=> L-Tryptophan + D-Glyceraldehyde 3-phosphate + H2O (R02722, EC 4.2.1.20). Catalysed by tryptophan synthase alpha chain: BLNIAS_01452; tryptophan synthase beta chain: BLNIAS_01455.
  D-Glycerate => 2-Phospho-D-glycerate. D-Glycerate + ATP <=> 2-Phospho-D-glycerate + ADP (R08572, EC 2.7.1.165). Catalysed by glycerate 2-kinase: BLNIAS_01612.
  2-Phospho-D-glycerate <=> 3-Phospho-D-glycerate (R01518, EC 5.4.2.11). Catalysed by 2,3-bisphosphoglycerate-dependent phosphoglycerate mutase: BLNIAS_00391, BLNIAS_01195.

Other genes on the map
  BLNIAS_02218: glycine cleavage system H protein [K02437]

Compounds on the reference map, across all species
CO2; Ammonia; Pyruvate; Glycine; Glyoxylate; L-Aspartate; L-Serine; L-Tryptophan; L-Cysteine; Tetrahydrofolate; 2-Oxobutanoate; Choline; 5,10-Methylenetetrahydrofolate; Hydroxypyruvate; L-Threonine; 3-Phospho-D-glycerate; Sarcosine; D-Glycerate; L-Homoserine; Creatine; 5-Aminolevulinate; L-Aspartate 4-semialdehyde; Methylglyoxal; Betaine aldehyde; Guanidinoacetate; 2-Phospho-D-glycerate; Betaine; D-Serine; 1,3-Diaminopropane; O-Phospho-L-serine; N,N-Dimethylglycine; O-Phospho-L-homoserine; [Protein]-S8-aminomethyldihydrolipoyllysine; Aminoacetone; Lipoylprotein; L-Cystathionine; Phosphatidylserine; Dihydrolipoylprotein; 4-Phospho-L-aspartate; (R)-1-Aminopropan-2-ol; 3-Phosphonooxypyruvate; L-2,4-Diaminobutanoate; L-2-Amino-3-oxobutanoic acid; L-Allothreonine; Ectoine; N(gamma)-Acetyldiaminobutyrate; 5-Hydroxyectoine; N(alpha)-Acetyl-L-2,4-diaminobutyrate

Modules complete in this genome
  Serine biosynthesis, glycerate-3P => serine (M00020)
  Threonine biosynthesis, aspartate => homoserine => threonine (M00018)

Related pathways
  Glycolysis / Gluconeogenesis; Citrate cycle (TCA cycle); Purine metabolism; Alanine, aspartate and glutamate metabolism; Cysteine and methionine metabolism; Valine, leucine and isoleucine biosynthesis; Lysine biosynthesis; Arginine and proline metabolism; Cyanoamino acid metabolism; D-Amino acid metabolism; Glycerophospholipid metabolism; Sphingolipid metabolism; Pyruvate metabolism; Glyoxylate and dicarboxylate metabolism; Propanoate metabolism; Methane metabolism; Sulfur metabolism
